Glyoxylate cycle in Streptomyces roseochromogenus subsp. oscitans DS 12.976

Class: Carbohydrate metabolism. Proteins placed by automatic annotation (unreviewed entries).

Sub-pathway: (S)-malate from isocitrate
Step 2 of 2: malate synthase (EC 2.3.3.9). Genes: M878_08755 (V6KS40)
  glyoxylate + acetyl-CoA + H2O = (S)-malate + CoA + H(+) [RHEA:18181]
